Pathway: Sulfur metabolism - Nitrosomonas communis
KEGG pathway nco00920
Organism: Nitrosomonas communis (Prokaryotes > Bacteria > Betaproteobacteria > Nitrosomonas)
Genes are placed on KEGG's reference pathway by orthology. The organism may not use every step.
Class: Metabolism > Energy metabolism

Assimilatory sulfate reduction, sulfate => H2S (module M00176, complete in this genome)
(1) Sulfate <=> Adenylyl sulfate. ATP + Sulfate <=> Diphosphate + Adenylyl sulfate (R00529, EC 2.7.7.4). Catalysed by sulfate adenylyltransferase subunit 1: AAW31_00970; sulfate adenylyltransferase subunit 2: AAW31_00975.
(2) Adenylyl sulfate => 3'-Phosphoadenylyl sulfate. ATP + Adenylyl sulfate <=> ADP + 3'-Phosphoadenylyl sulfate (R00509, EC 2.7.1.25). Catalysed by adenylylsulfate kinase: AAW31_03130.
(3) 3'-Phosphoadenylyl sulfate => Sulfite. Thioredoxin + 3'-Phosphoadenylyl sulfate <=> Thioredoxin disulfide + Sulfite + Adenosine 3',5'-bisphosphate (R02021, EC 1.8.4.8). Catalysed by phosphoadenosine phosphosulfate reductase: AAW31_00980, AAW31_16035.
(4) Sulfite <=> Hydrogen sulfide. Hydrogen sulfide + 3 NADP+ + 3 H2O <=> Sulfite + 3 NADPH + 3 H+ (R00858, EC 1.8.1.2). Catalysed by sulfite reductase (NADPH) flavoprotein alpha-component: AAW31_00265; sulfite reductase (NADPH) hemoprotein beta-component: AAW31_00260.

Cysteine biosynthesis, serine => cysteine (module M00021, complete in this genome)
(1) L-Serine => O-Acetyl-L-serine. L-Serine + Acetyl-CoA <=> O-Acetyl-L-serine + CoA (R00586, EC 2.3.1.30). Catalysed by serine O-acetyltransferase: AAW31_09095.
(2) O-Acetyl-L-serine + Hydrogen sulfide => L-Cysteine. O-Acetyl-L-serine + Hydrogen sulfide <=> L-Cysteine + Acetate (R00897, EC 2.5.1.47). Catalysed by cysteine synthase: AAW31_09090.

Further reactions
O-Succinyl-L-homoserine + Hydrogen sulfide => Succinate + L-Homocysteine. O-Succinyl-L-homoserine + Hydrogen sulfide <=> L-Homocysteine + Succinate (R01288, EC 2.5.1.-). Catalysed by O-succinylhomoserine sulfhydrylase: AAW31_15675.
Hydrogen sulfide => Polysulfide. n Hydrogen sulfide + n Quinone <=> Polysulfide + n Hydroquinone (R10152, EC 1.8.5.4). Catalysed by sulfide:quinone oxidoreductase: AAW31_08615.
L-Homoserine => O-Succinyl-L-homoserine. Succinyl-CoA + L-Homoserine <=> CoA + O-Succinyl-L-homoserine (R01777, EC 2.3.1.46). Catalysed by homoserine O-acetyltransferase/O-succinyltransferase: metX (AAW31_11070).

Other genes on the map
AAW31_14460: hypothetical protein [K23163]
AAW31_14480: sulfate transporter [K02046]
cysW (AAW31_14485): sulfate/thiosulfate transporter permease subunit [K02047]
AAW31_14490: sulfate ABC transporter ATP-binding protein [K02045; EC 7.3.2.3]

Modules complete in this genome
Cysteine biosynthesis, serine => cysteine (M00021)
Assimilatory sulfate reduction, sulfate => H2S (M00176)
